Poly-(R)-3-hydroxybutanoate biosynthesis in Stenotrophomonas tumulicola

Class: Biopolymer metabolism. Proteins placed by automatic annotation (unreviewed entries).

Other members. Genes: H4O11_03125 (A0A7W3IGB9), phaE (H4O11_03120, A0A7W3IGI5)
